# Riboflavin metabolism - Clostridium argentinense
KEGG pathway carg00740
Organism: Clostridium argentinense (Prokaryotes > Bacteria > Clostridia > Clostridium)
The steps and any description are KEGG's general ones. This genome's genes are matched to them by orthology.
Class: Metabolism > Metabolism of cofactors and vitamins

Riboflavin biosynthesis, plants and bacteria, GTP => riboflavin/FMN/FAD (module M00125, partly present)
Step 1: GTP => 2,5-Diamino-6-(5-phospho-D-ribosylamino)pyrimidin-4(3H)-one. GTP + 4 H2O <=> Formate + 2,5-Diamino-6-(5-phospho-D-ribosylamino)pyrimidin-4(3H)-one + 2 Orthophosphate (R00425, EC 3.5.4.25). Catalysed by 3,4-dihydroxy 2-butanone 4-phosphate synthase / GTP cyclohydrolase II: RSJ17_16785.
Step 2: 2,5-Diamino-6-(5-phospho-D-ribosylamino)pyrimidin-4(3H)-one => 5-Amino-6-(5'-phosphoribosylamino)uracil. 2,5-Diamino-6-(5-phospho-D-ribosylamino)pyrimidin-4(3H)-one + H2O <=> 5-Amino-6-(5'-phosphoribosylamino)uracil + Ammonia (R03459, EC 3.5.4.26). Catalysed by diaminohydroxyphosphoribosylaminopyrimidine deaminase / 5-amino-6-(5-phosphoribosylamino)uracil reductase: RSJ17_16795.
Step 3: 5-Amino-6-(5'-phosphoribosylamino)uracil => 5-Amino-6-(5'-phospho-D-ribitylamino)uracil. 5-Amino-6-(5'-phospho-D-ribitylamino)uracil + NADP+ <=> 5-Amino-6-(5'-phosphoribosylamino)uracil + NADPH + H+ (R03458, EC 1.1.1.193). Catalysed by diaminohydroxyphosphoribosylaminopyrimidine deaminase / 5-amino-6-(5-phosphoribosylamino)uracil reductase: RSJ17_16795.
Step 4: 5-Amino-6-(5'-phospho-D-ribitylamino)uracil => 5-Amino-6-(1-D-ribitylamino)uracil. Reaction R07280. No gene is listed for this step.
Step 5: New starting compound: D-Ribulose 5-phosphate => L-3,4-Dihydroxybutan-2-one 4-phosphate. D-Ribulose 5-phosphate <=> L-3,4-Dihydroxybutan-2-one 4-phosphate + Formate (R07281, EC 4.1.99.12). Catalysed by 3,4-dihydroxy 2-butanone 4-phosphate synthase / GTP cyclohydrolase II: RSJ17_16785.
Step 6: 5-Amino-6-(1-D-ribitylamino)uracil + L-3,4-Dihydroxybutan-2-one 4-phosphate => 6,7-Dimethyl-8-(D-ribityl)lumazine. 5-Amino-6-(1-D-ribitylamino)uracil + L-3,4-Dihydroxybutan-2-one 4-phosphate <=> 6,7-Dimethyl-8-(D-ribityl)lumazine + 2 H2O + Orthophosphate (R04457, EC 2.5.1.78). Catalysed by 6,7-dimethyl-8-ribityllumazine synthase: RSJ17_16780.
Step 7: 6,7-Dimethyl-8-(D-ribityl)lumazine => Riboflavin. 2 6,7-Dimethyl-8-(D-ribityl)lumazine <=> Riboflavin + 5-Amino-6-(1-D-ribitylamino)uracil (R00066, EC 2.5.1.9). Catalysed by riboflavin synthase: RSJ17_16790.
Step 8: Riboflavin => FMN. ATP + Riboflavin <=> ADP + FMN (R00549, EC 2.7.1.26). Catalysed by riboflavin kinase / FMN adenylyltransferase: RSJ17_14350.
Step 9: FMN => FAD. ATP + FMN <=> Diphosphate + FAD (R00161, EC 2.7.7.2). Catalysed by riboflavin kinase / FMN adenylyltransferase: RSJ17_14350.

Further reactions
- Dimethylallyl diphosphate => Dimethylallyl phosphate. Dimethylallyl diphosphate + H2O <=> Dimethylallyl phosphate + Orthophosphate (R12896, EC 3.6.1.-). Catalysed by ADP-ribose diphosphatase: RSJ17_12225.
- Prenol => Dimethylallyl phosphate. Prenol + ATP <=> Dimethylallyl phosphate + ADP (R12897, EC 2.7.1.-). Catalysed by hydroxyethylthiazole kinase: RSJ17_13640.
